Organism: Streptomyces rubellomurinus. Proteins placed by automatic annotation (unreviewed entries).

Other members. Genes: VM95_22065 (A0A0F2TDD7)

Pathway: phytoene biosynthesis (carotenoid biosynthesis) in Streptomyces rubellomurinus.
